Dimethylallyl diphosphate biosynthesis in Isoptericola dokdonensis DS-3

Class: Isoprenoid biosynthesis. Proteins placed by automatic annotation (unreviewed entries).

Sub-pathway: dimethylallyl diphosphate from (2E)-4-hydroxy-3-methylbutenyl diphosphate
Step 1 of 1: 4-hydroxy-3-methylbut-2-enyl diphosphate reductase (EC 1.17.7.4). Genes: ispH (I598_1378, A0A168F5Y1)
  dimethylallyl diphosphate + 2 oxidized [2Fe-2S]-[ferredoxin] + H2O = (2E)-4-hydroxy-3-methylbut-2-enyl diphosphate + 2 reduced [2Fe-2S]-[ferredoxin] + 2 H(+) [RHEA:24825]
  isopentenyl diphosphate + 2 oxidized [2Fe-2S]-[ferredoxin] + H2O = (2E)-4-hydroxy-3-methylbut-2-enyl diphosphate + 2 reduced [2Fe-2S]-[ferredoxin] + 2 H(+) [RHEA:24488]

Sub-pathway: dimethylallyl diphosphate from isopentenyl diphosphate
Step 1 of 1: isopentenyl-diphosphate Delta-isomerase (EC 5.3.3.2). Genes: idi (I598_2200, A0A161IMB2)
  isopentenyl diphosphate = dimethylallyl diphosphate [RHEA:23284]
